Steroid degradation - Klebsiella grimontii
KEGG pathway kgr00984
Organism: Klebsiella grimontii (Prokaryotes > Bacteria > Enterobacteria > Klebsiella)
Projected from a reference pathway through KEGG orthologs, so not all of it need apply to this organism.
Class: Metabolism > Xenobiotics biodegradation and metabolism

[Reactions]
3-[(3aS,4S,5R,7aS)-5-Hydroxy-7a-methyl-1-oxooctahydro-1H-inden-4-yl]-3-oxopropanoyl-CoA => Acetyl-CoA + (3aS,4S,5R,7aS)-5-Hydroxy-7a-methyl-1-oxooctahydro-1H-indene-4-carboxyl-CoA. 3-[(3aS,4S,5R,7aS)-5-Hydroxy-7a-methyl-1-oxooctahydro-1H-inden-4-yl]-3-oxopropanoyl-CoA + CoA <=> (3aS,4S,5R,7aS)-5-Hydroxy-7a-methyl-1-oxooctahydro-1H-indene-4-carboxyl-CoA + Acetyl-CoA (R13479, EC 2.3.1.16). Catalysed by acetyl-CoA acyltransferase: fadI (JJJ10_07885), fadA (JJJ10_26465).
9-Carboxy-6-methyl-3,7-dioxononanoyl-CoA => Acetyl-CoA + 7-Carboxy-4-methyl-5-oxoheptanoyl-CoA. 9-Carboxy-6-methyl-3,7-dioxononanoyl-CoA + CoA <=> 7-Carboxy-4-methyl-5-oxoheptanoyl-CoA + Acetyl-CoA (R13483, EC 2.3.1.16). Catalysed by acetyl-CoA acyltransferase: fadI, fadA.
3,24-Dioxocholest-4-en-26-oyl-CoA => Propanoyl-CoA + 3-Oxochol-4-en-24-oyl-CoA. 3,24-Dioxocholest-4-en-26-oyl-CoA + CoA <=> 3-Oxochol-4-en-24-oyl-CoA + Propanoyl-CoA (R13467, EC 2.3.1.16). Catalysed by acetyl-CoA acyltransferase: fadI, fadA.
3,22-Dioxochol-4-en-24-oyl-CoA => Acetyl-CoA + 3-Oxopregnene-20-carboxyl-CoA. 3,22-Dioxochol-4-en-24-oyl-CoA + CoA <=> 3-Oxopregnene-20-carboxyl-CoA + Acetyl-CoA (R13471, EC 2.3.1.16). Catalysed by acetyl-CoA acyltransferase: fadI, fadA.
